Cell wall organisation > lignin > monolignol biosynthesis > Cyt-P450 hydroxylase scaffold protein (MSBP)
Physcomitrium patens, MapMan bin assignment (MapMan store resource 542)

Identifier: 21.6.1.9
Parent bin: Cell wall organisation > lignin > monolignol biosynthesis

Genes assigned to this bin (7):
- pp3c18_20340v3.1
- pp3c18_20590v3.1
- pp3c1_15400v3.1
- pp3c1_6930v3.1
- pp3c21_2980v3.1
- pp3c2_30040v3.1
- pp3c7_25400v3.1
